Pyridoxal 5'-phosphate salvage in Psychrobacter aquaticus CMS 56

Class: Cofactor metabolism. Proteins placed by automatic annotation (unreviewed entries).

Sub-pathway: pyridoxal 5'-phosphate from pyridoxine 5'-phosphate
Step 1 of 1: pyridoxal 5'-phosphate synthase (EC 1.4.3.5). Genes: pdxH (M917_2570, U4T191)
  pyridoxine 5'-phosphate + O2 = pyridoxal 5'-phosphate + H2O2 [RHEA:15149]
  pyridoxamine 5'-phosphate + O2 + H2O = pyridoxal 5'-phosphate + H2O2 + NH4(+) [RHEA:15817]
